# 676769310 targets

Organism: Sisymbrium irio
Source: PlantRegMap
Method: promoter motif matches that lie in conserved elements or pass the FunTFBS conservation filter

Targets with a functional binding site (FunTFBS) (9):
676773068, 676716896, 676790192, 676718256, 676766030, 676773244, 676708098, 676779786, 676793258

Targets with a motif in a conserved element (47):
676782024, 676775926, 676777534, 676779354, 676754288, 676710822, 676763060, 676792436, 676711734, 676751762, 676712894, 676721036, 676751884, 676715172, 676766054, 676779048, 676772956, 676736918, 676722106, 676723248, 676766948, 676734730, 676765568, 676784720, 676792728,
676743064, 676741124, 676710040, 676752112, 676755282, 676742080, 676726904, 676735496, 676762092, 676721756, 676744090, 676723412, 676773072, 676774296, 676730076, 676710792, 676782590, 676793012, 676794478, 676739526, 676720882, 676758214
